D-gluconate degradation in Aspergillus phoenicis ATCC 13157

Class: Carbohydrate acid metabolism. Proteins placed by automatic annotation (unreviewed entries).

Member: gluconokinase (EC 2.7.1.12). Genes: M752DRAFT_311128 (A0A370P3X4), M752DRAFT_289551 (A0A370PVW2)
  D-gluconate + ATP = 6-phospho-D-gluconate + ADP + H(+) [RHEA:19433]
